Reactions with no subsystem in Paraburkholderia fungorum (part 1 of 4)
Subsystem of Paraburkholderia_fungorum_MAG_02__testmultiplegenomes_RAST_fbamodel_SEED_model (TheMEMOLab/SalmonMicrobialGenomeAtlas_SMGA), a genome-scale metabolic model of Paraburkholderia fungorum. It holds 336 reactions and 317 genes.

- FADH2 + Ubiquinone-8 -> FAD + H+ + Ubiquinol-8 in the cytosol_0. succinate dehyrdogenase, encoded by Paraburkholderia_fungorum_MAG_02__testmultiplegenomes.RAST.CDS.6782 or Paraburkholderia_fungorum_MAG_02__testmultiplegenomes.RAST.CDS.6781.
- L-Lactate + Ubiquinone-8 -> Pyruvate + Ubiquinol-8 in the cytosol_0. lactate oxidation (EC 1.1.2.3), encoded by Paraburkholderia_fungorum_MAG_02__testmultiplegenomes.RAST.CDS.1265 or Paraburkholderia_fungorum_MAG_02__testmultiplegenomes.RAST.CDS.8129.
- Pyruvate + UTP -> UDP + Phosphoenolpyruvate + H+ in the cytosol_0. UTP pyruvate 2 O phosphotransferase (EC 2.7.1.40), encoded by Paraburkholderia_fungorum_MAG_02__testmultiplegenomes.RAST.CDS.7944 or Paraburkholderia_fungorum_MAG_02__testmultiplegenomes.RAST.CDS.7564.
- Pyruvate + CTP -> Phosphoenolpyruvate + H+ + CDP in the cytosol_0. CTP pyruvate 2 O phosphotransferase (EC 2.7.1.40), encoded by Paraburkholderia_fungorum_MAG_02__testmultiplegenomes.RAST.CDS.7564 or Paraburkholderia_fungorum_MAG_02__testmultiplegenomes.RAST.CDS.7944.
- H2O + FAD + H+ + D-Alanine <-> NH3 + Pyruvate + FADH2 in the cytosol_0. D-Amino acid dehydrogenase (EC 1.4.99.1), encoded by Paraburkholderia_fungorum_MAG_02__testmultiplegenomes.RAST.CDS.5679.
- Glycolate + Ubiquinone-8 -> Glyoxalate + Ubiquinol-8 in the cytosol_0. Glycolate oxidase, encoded by Paraburkholderia_fungorum_MAG_02__testmultiplegenomes.RAST.CDS.7525 and Paraburkholderia_fungorum_MAG_02__testmultiplegenomes.RAST.CDS.7527 and Paraburkholderia_fungorum_MAG_02__testmultiplegenomes.RAST.CDS.7526.
- H2O + NAD + Glyoxalate <-> NADH + 2 H+ + Oxalate in the cytosol_0. aldehyde dehydrogenase (glyoxylate, NAD), encoded by Paraburkholderia_fungorum_MAG_02__testmultiplegenomes.RAST.CDS.2023 or Paraburkholderia_fungorum_MAG_02__testmultiplegenomes.RAST.CDS.6939 or Paraburkholderia_fungorum_MAG_02__testmultiplegenomes.RAST.CDS.3587 or Paraburkholderia_fungorum_MAG_02__testmultiplegenomes.RAST.CDS.6331 or Paraburkholderia_fungorum_MAG_02__testmultiplegenomes.RAST.CDS.8431 or Paraburkholderia_fungorum_MAG_02__testmultiplegenomes.RAST.CDS.4901 or Paraburkholderia_fungorum_MAG_02__testmultiplegenomes.RAST.CDS.1960 or Paraburkholderia_fungorum_MAG_02__testmultiplegenomes.RAST.CDS.5557 or Paraburkholderia_fungorum_MAG_02__testmultiplegenomes.RAST.CDS.6800 or Paraburkholderia_fungorum_MAG_02__testmultiplegenomes.RAST.CDS.4677 or Paraburkholderia_fungorum_MAG_02__testmultiplegenomes.RAST.CDS.5216 or Paraburkholderia_fungorum_MAG_02__testmultiplegenomes.RAST.CDS.5955 or Paraburkholderia_fungorum_MAG_02__testmultiplegenomes.RAST.CDS.1331 or Paraburkholderia_fungorum_MAG_02__testmultiplegenomes.RAST.CDS.6954 or Paraburkholderia_fungorum_MAG_02__testmultiplegenomes.RAST.CDS.6150 or Paraburkholderia_fungorum_MAG_02__testmultiplegenomes.RAST.CDS.3792 or Paraburkholderia_fungorum_MAG_02__testmultiplegenomes.RAST.CDS.3921.
- NH3 + Glyoxalate -> H2O + Iminoglycine in the cytosol_0. RXN-13329, encoded by unknown gene.
- NAD + 3-Hydroxyisobutyrate <-> NADH + H+ + 3-Oxo-2-methylpropanoate in the cytosol_0. 3-Hydroxy-2-methylpropanoate:NAD+ oxidoreductase (EC 1.1.1.31), encoded by (Paraburkholderia_fungorum_MAG_02__testmultiplegenomes.RAST.CDS.6136 or Paraburkholderia_fungorum_MAG_02__testmultiplegenomes.RAST.CDS.5970 or Paraburkholderia_fungorum_MAG_02__testmultiplegenomes.RAST.CDS.2586 or Paraburkholderia_fungorum_MAG_02__testmultiplegenomes.RAST.CDS.4423 or Paraburkholderia_fungorum_MAG_02__testmultiplegenomes.RAST.CDS.1052 or Paraburkholderia_fungorum_MAG_02__testmultiplegenomes.RAST.CDS.3727) or Paraburkholderia_fungorum_MAG_02__testmultiplegenomes.RAST.CDS.7260.
- NAD + CoA + 3-Oxo-2-methylpropanoate <-> NADH + CO2 + Propionyl-CoA in the cytosol_0. 2-Methyl-3-oxopropanoate:NAD+ oxidoreductase (CoA-propanoylating) (EC 1.2.1.27), encoded by Paraburkholderia_fungorum_MAG_02__testmultiplegenomes.RAST.CDS.7259.
- NAD + Dihydrolipoamide <-> NADH + H+ + Lipoamide in the cytosol_0. Dihydrolipoamide:NAD+ oxidoreductase (EC 1.8.1.4), encoded by Paraburkholderia_fungorum_MAG_02__testmultiplegenomes.RAST.CDS.1207 or Paraburkholderia_fungorum_MAG_02__testmultiplegenomes.RAST.CDS.1740.
- NADP + Protein dithiol <-> NADPH + H+ + Protein disulfide in the cytosol_0. protein dithiol NADP plus oxidoreductase (EC 1.8.1.8), encoded by Paraburkholderia_fungorum_MAG_02__testmultiplegenomes.RAST.CDS.299 or Paraburkholderia_fungorum_MAG_02__testmultiplegenomes.RAST.CDS.6254 or Paraburkholderia_fungorum_MAG_02__testmultiplegenomes.RAST.CDS.4277 or Paraburkholderia_fungorum_MAG_02__testmultiplegenomes.RAST.CDS.6468 or Paraburkholderia_fungorum_MAG_02__testmultiplegenomes.RAST.CDS.7767.
- ATP + CoA + fa6 -> PPi + AMP + fa6coa in the cytosol_0. FACOAL160(ISO) (EC 6.2.1.3), encoded by Paraburkholderia_fungorum_MAG_02__testmultiplegenomes.RAST.CDS.3387 or Paraburkholderia_fungorum_MAG_02__testmultiplegenomes.RAST.CDS.5966 or Paraburkholderia_fungorum_MAG_02__testmultiplegenomes.RAST.CDS.8204 or Paraburkholderia_fungorum_MAG_02__testmultiplegenomes.RAST.CDS.2180 or Paraburkholderia_fungorum_MAG_02__testmultiplegenomes.RAST.CDS.3970 or Paraburkholderia_fungorum_MAG_02__testmultiplegenomes.RAST.CDS.1480 or Paraburkholderia_fungorum_MAG_02__testmultiplegenomes.RAST.CDS.6183 or Paraburkholderia_fungorum_MAG_02__testmultiplegenomes.RAST.CDS.5891 or Paraburkholderia_fungorum_MAG_02__testmultiplegenomes.RAST.CDS.2070 or Paraburkholderia_fungorum_MAG_02__testmultiplegenomes.RAST.CDS.5796 or Paraburkholderia_fungorum_MAG_02__testmultiplegenomes.RAST.CDS.6943 or Paraburkholderia_fungorum_MAG_02__testmultiplegenomes.RAST.CDS.6362 or Paraburkholderia_fungorum_MAG_02__testmultiplegenomes.RAST.CDS.6953 or Paraburkholderia_fungorum_MAG_02__testmultiplegenomes.RAST.CDS.5037 or Paraburkholderia_fungorum_MAG_02__testmultiplegenomes.RAST.CDS.6949 or Paraburkholderia_fungorum_MAG_02__testmultiplegenomes.RAST.CDS.4779 or Paraburkholderia_fungorum_MAG_02__testmultiplegenomes.RAST.CDS.5447 or Paraburkholderia_fungorum_MAG_02__testmultiplegenomes.RAST.CDS.6138 or Paraburkholderia_fungorum_MAG_02__testmultiplegenomes.RAST.CDS.4393.
- CoA + Myristoyl-ACP <-> Myristoyl-CoA + ACP in the cytosol_0. Acyl carrier protein acetyltransferase, encoded by Paraburkholderia_fungorum_MAG_02__testmultiplegenomes.RAST.CDS.619 or Paraburkholderia_fungorum_MAG_02__testmultiplegenomes.RAST.CDS.3141.
- CoA + H+ + Octodecanoyl-ACP <-> strcoa + ACP in the cytosol_0. stearyl-ACP:[acyl-carrier-protein] transferase (EC 2.3.1.3), encoded by Paraburkholderia_fungorum_MAG_02__testmultiplegenomes.RAST.CDS.3141 or Paraburkholderia_fungorum_MAG_02__testmultiplegenomes.RAST.CDS.619.
- ATP + ACP + hexadecenoate -> PPi + AMP + 2 H+ + Hexadecenoyl-ACP in the cytosol_0. acyl-[acyl-carrier-protein] synthetase  (n-C16:1) (EC 6.2.1.20), encoded by Paraburkholderia_fungorum_MAG_02__testmultiplegenomes.RAST.CDS.1105 or (Paraburkholderia_fungorum_MAG_02__testmultiplegenomes.RAST.CDS.6032 or Paraburkholderia_fungorum_MAG_02__testmultiplegenomes.RAST.CDS.3139 or Paraburkholderia_fungorum_MAG_02__testmultiplegenomes.RAST.CDS.1477 or Paraburkholderia_fungorum_MAG_02__testmultiplegenomes.RAST.CDS.5130 or Paraburkholderia_fungorum_MAG_02__testmultiplegenomes.RAST.CDS.5129 or Paraburkholderia_fungorum_MAG_02__testmultiplegenomes.RAST.CDS.2073).
- ATP + Palmitate + ACP -> PPi + AMP + 2 H+ + Palmitoyl-ACP in the cytosol_0. palmitate acyl carrier protein ligase (EC 6.2.1.20), encoded by Paraburkholderia_fungorum_MAG_02__testmultiplegenomes.RAST.CDS.1105.
- 2 H+ + Glycerol-3-phosphate + Palmitoyl-ACP -> ACP + 1-hexadecanoyl-sn-glycerol 3-phosphate in the cytosol_0. glycerol-3-phosphate acyltransferase (C16:0) (EC 2.3.1.15), encoded by Paraburkholderia_fungorum_MAG_02__testmultiplegenomes.RAST.CDS.2073 or Paraburkholderia_fungorum_MAG_02__testmultiplegenomes.RAST.CDS.5129 or Paraburkholderia_fungorum_MAG_02__testmultiplegenomes.RAST.CDS.5130 or Paraburkholderia_fungorum_MAG_02__testmultiplegenomes.RAST.CDS.3139 or Paraburkholderia_fungorum_MAG_02__testmultiplegenomes.RAST.CDS.1477 or Paraburkholderia_fungorum_MAG_02__testmultiplegenomes.RAST.CDS.6032.
- ATP + octanoate + ACP -> PPi + AMP + H+ + Octanoyl-ACP in the cytosol_0. acyl-[acyl-carrier-protein] synthetase  (n-C8:0) (EC 6.2.1.20, 6.2.1.47), encoded by Paraburkholderia_fungorum_MAG_02__testmultiplegenomes.RAST.CDS.1105.
- ATP + ddca + ACP -> PPi + AMP + H+ + Dodecanoyl-ACP in the cytosol_0. laurate acyl carrier protein ligase (EC 6.2.1.20), encoded by (Paraburkholderia_fungorum_MAG_02__testmultiplegenomes.RAST.CDS.6032 or Paraburkholderia_fungorum_MAG_02__testmultiplegenomes.RAST.CDS.5130 or Paraburkholderia_fungorum_MAG_02__testmultiplegenomes.RAST.CDS.1477 or Paraburkholderia_fungorum_MAG_02__testmultiplegenomes.RAST.CDS.3139 or Paraburkholderia_fungorum_MAG_02__testmultiplegenomes.RAST.CDS.2073 or Paraburkholderia_fungorum_MAG_02__testmultiplegenomes.RAST.CDS.5129) or Paraburkholderia_fungorum_MAG_02__testmultiplegenomes.RAST.CDS.1105.
- Glycerol-3-phosphate + Dodecanoyl-ACP -> ACP + 1-dodecanoyl-sn-glycerol 3-phosphate in the cytosol_0. glycerol-3-phosphate acyltransferase (C12:0) (EC 2.3.1.15), encoded by Paraburkholderia_fungorum_MAG_02__testmultiplegenomes.RAST.CDS.5129 or Paraburkholderia_fungorum_MAG_02__testmultiplegenomes.RAST.CDS.2073 or Paraburkholderia_fungorum_MAG_02__testmultiplegenomes.RAST.CDS.1477 or Paraburkholderia_fungorum_MAG_02__testmultiplegenomes.RAST.CDS.3139 or Paraburkholderia_fungorum_MAG_02__testmultiplegenomes.RAST.CDS.5130 or Paraburkholderia_fungorum_MAG_02__testmultiplegenomes.RAST.CDS.6032.
- ATP + ACP + tetradecenoate -> PPi + AMP + 2 H+ + Tetradecenoyl-ACP in the cytosol_0. acyl-[acyl-carrier-protein] synthetase  (n-C14:1) (EC 6.2.1.20), encoded by Paraburkholderia_fungorum_MAG_02__testmultiplegenomes.RAST.CDS.2073 or Paraburkholderia_fungorum_MAG_02__testmultiplegenomes.RAST.CDS.5129 or Paraburkholderia_fungorum_MAG_02__testmultiplegenomes.RAST.CDS.5130 or Paraburkholderia_fungorum_MAG_02__testmultiplegenomes.RAST.CDS.1477 or Paraburkholderia_fungorum_MAG_02__testmultiplegenomes.RAST.CDS.3139 or Paraburkholderia_fungorum_MAG_02__testmultiplegenomes.RAST.CDS.6032.
- 2 H+ + Glycerol-3-phosphate + Tetradecenoyl-ACP -> ACP + 1-tetradec-7-enoyl-sn-glycerol 3-phosphate in the cytosol_0. glycerol-3-phosphate acyltransferase (C14:1) (EC 2.3.1.15), encoded by Paraburkholderia_fungorum_MAG_02__testmultiplegenomes.RAST.CDS.5129 or Paraburkholderia_fungorum_MAG_02__testmultiplegenomes.RAST.CDS.2073 or Paraburkholderia_fungorum_MAG_02__testmultiplegenomes.RAST.CDS.3139 or Paraburkholderia_fungorum_MAG_02__testmultiplegenomes.RAST.CDS.1477 or Paraburkholderia_fungorum_MAG_02__testmultiplegenomes.RAST.CDS.5130 or Paraburkholderia_fungorum_MAG_02__testmultiplegenomes.RAST.CDS.6032.
- ACP + Lauroyl-CoA -> CoA + Dodecanoyl-ACP in the cytosol_0. [Acyl-carrier-protein] acetyltransferase, encoded by unknown gene.
- 0.00280616 Ubiquinone-8 + 0.285438 L-Lysine + 0.00280616 Tetrahydrofolate + 0.0197351 dCTP + 0.00280616 ACP + Protein biosynthesis + 35.5403 H2O + 0.219088 L-Glutamate + DNA replication + 0.120677 L-Tyrosine + 0.50987 Glycine + 0.00280616 NAD + 0.00280616 Riboflavin + 0.00280616 Putrescine + 0.0123024 TTP + 0.0197351 dGTP + 0.00280616 Sulfate + 0.00280616 Mg + 0.00280616 Calomide + 0.00280616 Cu2+ + 0.00280616 5-Methyltetrahydrofolate + RNA transcription + 0.00280616 BIOT + 0.00280616 GSH + 0.00280616 FAD + 0.375389 L-Leucine + 0.241799 L-Isoleucine + 0.00280616 Fe2+ + 0.00280616 Siroheme + 0.135407 GTP + 0.00280616 FMN + 0.184355 L-Proline + 0.00280616 UDP-N-acetylglucosamine + 0.427934 L-Alanine + 0.00280616 Co2+ + 0.0311453 Phosphatidylglycerol dioctadecanoyl + 0.00280616 10-Formyltetrahydrofolate + 0.00280616 TPP + 0.0472019 L-Tryptophan + 0.00280616 CoA + 0.0250106 core oligosaccharide lipid A + 0.179456 L-Serine + 0.00280616 Ca2+ + 0.352233 L-Valine + 0.0792636 L-Histidine + 0.219088 L-Glutamine + 0.0311453 Stearoylcardiolipin (B. subtilis) + 0.127801 L-Methionine + 0.154519 L-Phenylalanine + 0.00280616 Menaquinone 8 + 0.00280616 fe3 + 0.00280616 NADP + 0.246697 L-Arginine + 0.0250106 Peptidoglycan polymer (n subunits) + 40.1102 ATP + 0.00280616 Mn2+ + 0.200831 L-Asparagine + 0.00280616 Zn2+ + 0.00280616 2-Demethylmenaquinone 8 + 0.00280616 S-Adenosyl-L-methionine + 0.0250106 Bactoprenyl diphosphate + 0.00280616 K+ + 0.00280616 Spermidine + 0.0761465 L-Cysteine + 0.200831 L-Aspartate + 0.00280616 Heme + 0.0841036 CTP + 0.0123024 dATP + 0.00280616 Cl- + 0.0908319 UTP + 0.0311453 phosphatidylethanolamine dioctadecanoyl + 0.00280616 Pyridoxal phosphate + 0.211073 L-Threonine -> Biomass + 40 ADP + 0.0250106 Peptidoglycan polymer (n-1 subunits) + 39.9972 Phosphate + 0.00280616 apo-ACP + 40 H+ + 0.00280616 Cobinamide + 0.484593 PPi + 0.00280616 Dimethylbenzimidazole in the cytosol_0. GramNegativeBiomass auto biomass, no gene assigned.
- Undecaprenyl-diphospho-N-acetylmuramoyl--N-acetylglucosamine-L-ala-D-glu-meso-2-6-diaminopimeloyl-D-ala-D-ala + Peptidoglycan polymer (n-1 subunits) <-> Bactoprenyl diphosphate + Peptidoglycan polymer (n subunits) in the cytosol_0. Peptidoglycan subunit synthesis, encoded by Paraburkholderia_fungorum_MAG_02__testmultiplegenomes.RAST.CDS.8275 or Paraburkholderia_fungorum_MAG_02__testmultiplegenomes.RAST.CDS.6479.
- (O16 antigen)x2 undecaprenyl diphosphate + O16 antigen undecaprenyl diphosphate <-> Bactoprenyl diphosphate + (O16 antigen)x3 undecaprenyl diphosphate in the cytosol_0. O16 antigen polymerase (periplasm), encoded by Paraburkholderia_fungorum_MAG_02__testmultiplegenomes.RAST.CDS.2514.
- 2 O16 antigen undecaprenyl diphosphate <-> Bactoprenyl diphosphate + (O16 antigen)x2 undecaprenyl diphosphate in the cytosol_0. O16 antigen polymerase (periplasm), encoded by Paraburkholderia_fungorum_MAG_02__testmultiplegenomes.RAST.CDS.2514.
- H2O + 1-tetradec-7-enoyl-sn-glycerol 3-phosphate -> 2 H+ + Glycerol-3-phosphate + tetradecenoate in the cytosol_0. Lysophospholipase L1 (2-acylglycerophosphotidate, n-C14:1) (periplasm) (EC 3.1.1.5), encoded by Paraburkholderia_fungorum_MAG_02__testmultiplegenomes.RAST.CDS.5201.
- Glycerol-3-phosphate + Menaquinone 8 -> Glycerone-phosphate + Menaquinol 8 in the cytosol_0. glycerol-3-phosphate dehydrogenase (menaquinone-8) (EC 1.1.99.5), encoded by Paraburkholderia_fungorum_MAG_02__testmultiplegenomes.RAST.CDS.7890.
- H2O + Glycerone-phosphate -> Phosphate + Glycerone in the cytosol_0. Glycerone phosphate phosphohydrolase (alkaline optimum) (EC 3.1.3.1, 3.1.3.2), encoded by Paraburkholderia_fungorum_MAG_02__testmultiplegenomes.RAST.CDS.7443.
- Fumarate + Menaquinol 8 <-> Succinate + Menaquinone 8 in the cytosol_0. fumarate reductase (EC 1.3.99.1), encoded by Paraburkholderia_fungorum_MAG_02__testmultiplegenomes.RAST.CDS.6781 and Paraburkholderia_fungorum_MAG_02__testmultiplegenomes.RAST.CDS.6782.
- Fumarate + 2-Demethylmenaquinol 8 <-> Succinate + 2-Demethylmenaquinone 8 in the cytosol_0. fumarate reductase (EC 1.3.99.1), encoded by Paraburkholderia_fungorum_MAG_02__testmultiplegenomes.RAST.CDS.6781 and Paraburkholderia_fungorum_MAG_02__testmultiplegenomes.RAST.CDS.6782.
- NADH + H+ + 2-Demethylmenaquinone 8 -> NAD + 2-Demethylmenaquinol 8 in the cytosol_0. quinone reductase (EC 1.6.5.2, 1.6.5.3), encoded by Paraburkholderia_fungorum_MAG_02__testmultiplegenomes.RAST.CDS.3787 or Paraburkholderia_fungorum_MAG_02__testmultiplegenomes.RAST.CDS.6166 or Paraburkholderia_fungorum_MAG_02__testmultiplegenomes.RAST.CDS.6710 or Paraburkholderia_fungorum_MAG_02__testmultiplegenomes.RAST.CDS.289 or Paraburkholderia_fungorum_MAG_02__testmultiplegenomes.RAST.CDS.2039.
- Glycolate + 2-Demethylmenaquinone 8 -> Glyoxalate + 2-Demethylmenaquinol 8 in the cytosol_0. Glycolate oxidase, encoded by Paraburkholderia_fungorum_MAG_02__testmultiplegenomes.RAST.CDS.7526 and Paraburkholderia_fungorum_MAG_02__testmultiplegenomes.RAST.CDS.7527 and Paraburkholderia_fungorum_MAG_02__testmultiplegenomes.RAST.CDS.7525.
- 2-Demethylmenaquinone 8 + S-Adenosyl-L-methionine -> H+ + S-Adenosyl-homocysteine + Menaquinone 8 in the cytosol_0. S-adenosylmethione:2-demethylmenaquinone methyltransferase, encoded by unknown gene.
- NADH + H+ + Menaquinone 8 -> NAD + Menaquinol 8 in the cytosol_0. NADH dehydrogenase (menaquinone-8 & 0 protons) (EC 1.6.5.3), encoded by Paraburkholderia_fungorum_MAG_02__testmultiplegenomes.RAST.CDS.2039 or Paraburkholderia_fungorum_MAG_02__testmultiplegenomes.RAST.CDS.6166 or Paraburkholderia_fungorum_MAG_02__testmultiplegenomes.RAST.CDS.6710 or Paraburkholderia_fungorum_MAG_02__testmultiplegenomes.RAST.CDS.3787 or Paraburkholderia_fungorum_MAG_02__testmultiplegenomes.RAST.CDS.289.
- L-Lactate + Menaquinone 8 -> Pyruvate + Menaquinol 8 in the cytosol_0. L-Lactate dehydrogenase (menaquinone) (EC 1.1.2.3), encoded by Paraburkholderia_fungorum_MAG_02__testmultiplegenomes.RAST.CDS.8129 or Paraburkholderia_fungorum_MAG_02__testmultiplegenomes.RAST.CDS.1265.
- Glycolate + Menaquinone 8 -> Glyoxalate + Menaquinol 8 in the cytosol_0. Glycolate oxidase, encoded by Paraburkholderia_fungorum_MAG_02__testmultiplegenomes.RAST.CDS.7526 and Paraburkholderia_fungorum_MAG_02__testmultiplegenomes.RAST.CDS.7527 and Paraburkholderia_fungorum_MAG_02__testmultiplegenomes.RAST.CDS.7525.
- S-Dihydroorotate + Menaquinone 8 -> Orotate + Menaquinol 8 in the cytosol_0. dihydroorotic acid (menaquinone-8) (EC 1.3.3.1), encoded by Paraburkholderia_fungorum_MAG_02__testmultiplegenomes.RAST.CDS.6040.
- Glycerol-3-phosphate + CDP-1,2-diisopentadecanoylglycerol <-> CMP + Diisopentadecanoylphosphatidylglycerophosphate in the cytosol_0. isopentadecanoyl-CDPdiacylglycerol:sn-glycerol-3-phosphate 3-phosphatidyltransferase (EC 2.7.8.5), encoded by Paraburkholderia_fungorum_MAG_02__testmultiplegenomes.RAST.CDS.3117.
- H2O + Diisopentadecanoylphosphatidylglycerophosphate -> Phosphate + H+ + Diisopentadecanoylphosphatidylglycerol in the cytosol_0. isopentadecanoyl-Phosphatidylglycerophosphate phosphohydrolase (EC 3.1.3.27), encoded by Paraburkholderia_fungorum_MAG_02__testmultiplegenomes.RAST.CDS.7804.
- H2O + 2-dodecanoyl-sn-glycerol 3-phosphate <-> 2 H+ + Glycerol-3-phosphate + ddca in the cytosol_0. Lysophospholipase L2 (2-acylglycerophosphotidate, n-C12:0) (EC 3.1.1.5), encoded by Paraburkholderia_fungorum_MAG_02__testmultiplegenomes.RAST.CDS.5201.
- H2O + 1-dodecanoyl-sn-glycerol 3-phosphate <-> H+ + Glycerol-3-phosphate + ddca in the cytosol_0. Lysophospholipase L1 (2-acylglycerophosphotidate, n-C12:0) (periplasm) (EC 3.1.1.5), encoded by Paraburkholderia_fungorum_MAG_02__testmultiplegenomes.RAST.CDS.5201.
- H2O + 2-octadec-11-enoyl-sn-glycerol 3-phosphate <-> 2 H+ + Glycerol-3-phosphate + octadecenoate in the cytosol_0. Lysophospholipase L2 (2-acylglycerophosphotidate, n-C18:1) (EC 3.1.1.5), encoded by Paraburkholderia_fungorum_MAG_02__testmultiplegenomes.RAST.CDS.5201.
- H2O + 1-octadec-11-enoyl-sn-glycerol 3-phosphate <-> 2 H+ + Glycerol-3-phosphate + octadecenoate in the cytosol_0. Lysophospholipase L1 (2-acylglycerophosphotidate, n-C18:1) (periplasm) (EC 3.1.1.5), encoded by Paraburkholderia_fungorum_MAG_02__testmultiplegenomes.RAST.CDS.5201.
- Glycerol-3-phosphate + CDP-1,2-dianteisopentadecanoylglycerol <-> CMP + Dianteisopentadecanoylphosphatidylglycerophosphate in the cytosol_0. anteisopentadecanoyl-CDPdiacylglycerol:sn-glycerol-3-phosphate 3-phosphatidyltransferase (EC 2.7.8.5), encoded by Paraburkholderia_fungorum_MAG_02__testmultiplegenomes.RAST.CDS.3117.
- H2O + Dianteisopentadecanoylphosphatidylglycerophosphate -> Phosphate + H+ + Dianteisopentadecanoylphosphatidylglycerol in the cytosol_0. anteisopentadecanoyl-Phosphatidylglycerophosphate phosphohydrolase (EC 3.1.3.27), encoded by Paraburkholderia_fungorum_MAG_02__testmultiplegenomes.RAST.CDS.7804.
- H2O + 1-hexadecanoyl-sn-glycerol 3-phosphate <-> 2 H+ + Glycerol-3-phosphate + Palmitate in the cytosol_0. Lysophospholipase L1 (2-acylglycerophosphotidate, n-C16:0) (periplasm) (EC 3.1.1.5), encoded by Paraburkholderia_fungorum_MAG_02__testmultiplegenomes.RAST.CDS.5201.
- Glycerol-3-phosphate + CDP-1,2-dihexadecanoylglycerol <-> CMP + Phosphatidylglycerophosphate dihexadecanoyl in the cytosol_0. Phosphatidylglycerol synthase (n-C16:0) (EC 2.7.8.5), encoded by Paraburkholderia_fungorum_MAG_02__testmultiplegenomes.RAST.CDS.3117.
- H2O + Phosphatidylglycerophosphate dihexadecanoyl -> Phosphate + H+ + Phosphatidylglycerol dihexadecanoyl in the cytosol_0. phosphatidylglycerol phosphate phosphatase (n-C16:0) (EC 3.1.3.27), encoded by Paraburkholderia_fungorum_MAG_02__testmultiplegenomes.RAST.CDS.7804.
- applipoprotein + Phosphatidylglycerol dihexadecanoyl <-> H+ + Lipoprotein + 2-Acyl-sn-glycero-3-phosphoglycerol hexadecanoyl in the cytosol_0. apolipoprotein N-acyltransferase (phosphatidylglycerol, periplasm), encoded by Paraburkholderia_fungorum_MAG_02__testmultiplegenomes.RAST.CDS.7873.
- applipoprotein + phosphatidylethanolamine dihexadecanoyl <-> H+ + Lipoprotein + 2-Acyl-sn-glycero-3-phosphoethanolamine (n-C16:0) in the cytosol_0. apolipoprotein N-acyltransferase (phosphatidylethanolamine, periplasm), encoded by Paraburkholderia_fungorum_MAG_02__testmultiplegenomes.RAST.CDS.7873.
- H2O + 2-Acyl-sn-glycero-3-phosphoethanolamine (n-C16:0) <-> H+ + Palmitate + Glycerophosphoethanolamine in the cytosol_0. Lysophospholipase L2 (2-acylglycerophosphoethanolamine, n-C16:0) (EC 3.1.1.5), encoded by Paraburkholderia_fungorum_MAG_02__testmultiplegenomes.RAST.CDS.5201.
- ATP + Palmitate + 2-Acyl-sn-glycero-3-phosphoglycerol hexadecanoyl -> PPi + AMP + H+ + Phosphatidylglycerol dihexadecanoyl in the cytosol_0. 2-acyl-glycerophospho-glycerol acyltransferase (n-C16:0) (EC 2.3.1.40), encoded by Paraburkholderia_fungorum_MAG_02__testmultiplegenomes.RAST.CDS.1105.
- ATP + Palmitate + 2-Acyl-sn-glycero-3-phosphoethanolamine (n-C16:0) -> PPi + AMP + H+ + phosphatidylethanolamine dihexadecanoyl in the cytosol_0. 2-acyl-glycerophospho-ethanolamine acyltransferase (n-C16:0) (EC 2.3.1.40), encoded by Paraburkholderia_fungorum_MAG_02__testmultiplegenomes.RAST.CDS.1105.
- H2O + 2-hexadecanoyl-sn-glycerol 3-phosphate <-> 2 H+ + Glycerol-3-phosphate + Palmitate in the cytosol_0. Lysophospholipase L2 (2-acylglycerophosphotidate, n-C16:0) (EC 3.1.1.5), encoded by Paraburkholderia_fungorum_MAG_02__testmultiplegenomes.RAST.CDS.5201.
- Glycerol-3-phosphate + CDP-1,2-dioctadec-11-enoylglycerol <-> CMP + Phosphatidylglycerophosphate dioctadec-11-enoyl in the cytosol_0. Phosphatidylglycerol synthase (n-C18:1) (EC 2.7.8.5), encoded by Paraburkholderia_fungorum_MAG_02__testmultiplegenomes.RAST.CDS.3117.
- H2O + Phosphatidylglycerophosphate dioctadec-11-enoyl -> Phosphate + H+ + Phosphatidylglycerol dioctadec-11-enoyl in the cytosol_0. phosphatidylglycerol phosphate phosphatase (n-C18:1) (EC 3.1.3.27), encoded by Paraburkholderia_fungorum_MAG_02__testmultiplegenomes.RAST.CDS.7804.
- H2O + 2-octadecanoyl-sn-glycerol 3-phosphate <-> 2 H+ + Glycerol-3-phosphate + ocdca in the cytosol_0. Lysophospholipase L2 (2-acylglycerophosphotidate, n-C18:0) (EC 3.1.1.5), encoded by Paraburkholderia_fungorum_MAG_02__testmultiplegenomes.RAST.CDS.5201.
- H2O + 1-octadecanoyl-sn-glycerol 3-phosphate <-> H+ + Glycerol-3-phosphate + ocdca in the cytosol_0. Lysophospholipase L1 (2-acylglycerophosphotidate, n-C18:0) (periplasm) (EC 3.1.1.5), encoded by Paraburkholderia_fungorum_MAG_02__testmultiplegenomes.RAST.CDS.5201.
- Glycerol-3-phosphate + CDP-1,2-diisohexadecanoylglycerol <-> CMP + Diisohexadecanoylphosphatidylglycerophosphate in the cytosol_0. isohexadecanoyl-CDPdiacylglycerol:sn-glycerol-3-phosphate 3-phosphatidyltransferase (EC 2.7.8.5), encoded by Paraburkholderia_fungorum_MAG_02__testmultiplegenomes.RAST.CDS.3117.
- H2O + Diisohexadecanoylphosphatidylglycerophosphate -> Phosphate + H+ + Diisohexadecanoylphosphatidylglycerol in the cytosol_0. isohexadecanoyl-Phosphatidylglycerophosphate phosphohydrolase (EC 3.1.3.27), encoded by Paraburkholderia_fungorum_MAG_02__testmultiplegenomes.RAST.CDS.7804.
- H2O + 2-hexadec-9-enoyl-sn-glycerol 3-phosphate <-> 2 H+ + Glycerol-3-phosphate + hexadecenoate in the cytosol_0. Lysophospholipase L2 (2-acylglycerophosphotidate, n-C16:1) (EC 3.1.1.5), encoded by Paraburkholderia_fungorum_MAG_02__testmultiplegenomes.RAST.CDS.5201.
- Glycerol-3-phosphate + CDP-1,2-dioctadecanoylglycerol <-> CMP + Phosphatidylglycerophosphate dioctadecanoyl in the cytosol_0. Phosphatidylglycerol synthase (n-C18:0) (EC 2.7.8.5), encoded by Paraburkholderia_fungorum_MAG_02__testmultiplegenomes.RAST.CDS.3117.
- H2O + Phosphatidylglycerophosphate dioctadecanoyl -> Phosphate + H+ + Phosphatidylglycerol dioctadecanoyl in the cytosol_0. phosphatidylglycerol phosphate phosphatase (n-C18:0) (EC 3.1.3.27), encoded by Paraburkholderia_fungorum_MAG_02__testmultiplegenomes.RAST.CDS.7804.
- 2 Phosphatidylglycerol dioctadecanoyl -> Stearoylcardiolipin (B. subtilis) + Glycerol in the cytosol_0. stearoyl-cardiolipin synthase, encoded by unknown gene.
- Glycerol-3-phosphate + CDP-1,2-ditetradec-7-enoylglycerol <-> CMP + Phosphatidylglycerophosphate ditetradec-7-enoyl in the cytosol_0. Phosphatidylglycerol synthase (n-C14:1) (EC 2.7.8.5), encoded by Paraburkholderia_fungorum_MAG_02__testmultiplegenomes.RAST.CDS.3117.
- H2O + Phosphatidylglycerophosphate ditetradec-7-enoyl -> Phosphate + H+ + Phosphatidylglycerol ditetradec-7-enoyl in the cytosol_0. phosphatidylglycerol phosphate phosphatase (n-C14:1) (EC 3.1.3.27), encoded by Paraburkholderia_fungorum_MAG_02__testmultiplegenomes.RAST.CDS.7804.
- H2O + 2-tetradecanoyl-sn-glycerol 3-phosphate <-> 2 H+ + Glycerol-3-phosphate + Myristic acid in the cytosol_0. Lysophospholipase L2 (2-acylglycerophosphotidate, n-C14:0) (EC 3.1.1.5), encoded by Paraburkholderia_fungorum_MAG_02__testmultiplegenomes.RAST.CDS.5201.
- H2O + Glycerophosphoserine <-> L-Serine + H+ + Glycerol-3-phosphate in the cytosol_0. Glycerophosphodiester phosphodiesterase (Glycerophosphoserine) (EC 3.1.4.46), encoded by Paraburkholderia_fungorum_MAG_02__testmultiplegenomes.RAST.CDS.8626.
- L-Serine + CDP-1,2-diisohexadecanoylglycerol -> CMP + 2 H+ + Diisohexadecanoylphosphatidylserine in the cytosol_0. isohexadecanoyl-CDPdiacylglycerol-serine O-phosphatidyltransferase (EC 2.7.8.8), encoded by Paraburkholderia_fungorum_MAG_02__testmultiplegenomes.RAST.CDS.2627.
- 2 H+ + Diisohexadecanoylphosphatidylserine -> CO2 + Diisohexadecanoylphosphatidylethanolamine in the cytosol_0. isohexadecanoyl-phosphatidylserine decarboxylase (EC 4.1.1.65), encoded by Paraburkholderia_fungorum_MAG_02__testmultiplegenomes.RAST.CDS.2628.
- L-Serine + CDP-1,2-diisotetradecanoylglycerol -> CMP + 2 H+ + Diisotetradecanoylphosphatidylserine in the cytosol_0. isotetradecanoyl-CDPdiacylglycerol-serine O-phosphatidyltransferase (EC 2.7.8.8), encoded by Paraburkholderia_fungorum_MAG_02__testmultiplegenomes.RAST.CDS.2627.
- 2 H+ + Diisotetradecanoylphosphatidylserine -> CO2 + Diisotetradecanoylphosphatidylethanolamine in the cytosol_0. isotetradecanoyl-phosphatidylserine decarboxylase (EC 4.1.1.65), encoded by Paraburkholderia_fungorum_MAG_02__testmultiplegenomes.RAST.CDS.2628.
- L-Serine + CDP-1,2-ditetradecanoylglycerol -> CMP + 2 H+ + phosphatidylserine ditetradecanoyl in the cytosol_0. Phosphatidylserine syntase (n-C14:0) (EC 2.7.8.8), encoded by Paraburkholderia_fungorum_MAG_02__testmultiplegenomes.RAST.CDS.2627.
- 2 H+ + phosphatidylserine ditetradecanoyl -> CO2 + phosphatidylethanolamine ditetradecanoyl in the cytosol_0. Phosphatidylserine decarboxylase (n-C14:0) (EC 4.1.1.65), encoded by Paraburkholderia_fungorum_MAG_02__testmultiplegenomes.RAST.CDS.2628.
- L-Serine + CDP-1,2-dihexadec-9-enoylglycerol -> CMP + 2 H+ + phosphatidylserine dihexadec-9-enoyl in the cytosol_0. Phosphatidylserine syntase (n-C16:1) (EC 2.7.8.8), encoded by Paraburkholderia_fungorum_MAG_02__testmultiplegenomes.RAST.CDS.2627.
- 2 H+ + phosphatidylserine dihexadec-9-enoyl -> CO2 + phosphatidylethanolamine dihexadec-9enoyl in the cytosol_0. Phosphatidylserine decarboxylase (n-C16:1) (EC 4.1.1.65), encoded by Paraburkholderia_fungorum_MAG_02__testmultiplegenomes.RAST.CDS.2628.
- L-Serine + CDP-1,2-dianteisopentadecanoylglycerol -> CMP + 2 H+ + Dianteisopentadecanoylphosphatidylserine in the cytosol_0. anteisopentadecanoyl-CDPdiacylglycerol-serine O-phosphatidyltransferase (EC 2.7.8.8), encoded by Paraburkholderia_fungorum_MAG_02__testmultiplegenomes.RAST.CDS.2627.
- 2 H+ + Dianteisopentadecanoylphosphatidylserine -> CO2 + Dianteisopentadecanoylphosphatidylethanolamine in the cytosol_0. anteisopentadecanoyl-phosphatidylserine decarboxylase (EC 4.1.1.65), encoded by Paraburkholderia_fungorum_MAG_02__testmultiplegenomes.RAST.CDS.2628.
- L-Serine + CDP-1,2-dianteisoheptadecanoylglycerol -> CMP + 2 H+ + Dianteisoheptadecanoylphosphatidylserine in the cytosol_0. anteisoheptadecanoyl-CDPdiacylglycerol-serine O-phosphatidyltransferase (EC 2.7.8.8), encoded by Paraburkholderia_fungorum_MAG_02__testmultiplegenomes.RAST.CDS.2627.
- 2 H+ + Dianteisoheptadecanoylphosphatidylserine -> CO2 + Dianteisoheptadecanoylphosphatidylethanolamine in the cytosol_0. anteisoheptadecanoyl-phosphatidylserine decarboxylase (EC 4.1.1.65), encoded by Paraburkholderia_fungorum_MAG_02__testmultiplegenomes.RAST.CDS.2628.
- L-Serine + CDP-1,2-dioctadecanoylglycerol -> CMP + 2 H+ + phosphatidylserine dioctadecanoyl in the cytosol_0. Phosphatidylserine syntase (n-C18:0) (EC 2.7.8.8), encoded by Paraburkholderia_fungorum_MAG_02__testmultiplegenomes.RAST.CDS.2627.
- 2 H+ + phosphatidylserine dioctadecanoyl -> CO2 + phosphatidylethanolamine dioctadecanoyl in the cytosol_0. Phosphatidylserine decarboxylase (n-C18:0) (EC 4.1.1.65), encoded by Paraburkholderia_fungorum_MAG_02__testmultiplegenomes.RAST.CDS.2628.
- L-Serine + CDP-1,2-didodecanoylglycerol -> CMP + 2 H+ + phosphatidylserine didodecanoyl in the cytosol_0. Phosphatidylserine syntase (n-C12:0) (EC 2.7.8.8), encoded by Paraburkholderia_fungorum_MAG_02__testmultiplegenomes.RAST.CDS.2627.
- 2 H+ + phosphatidylserine didodecanoyl -> CO2 + phosphatidylethanolamine didodecanoyl in the cytosol_0. Phosphatidylserine decarboxylase (n-C12:0) (EC 4.1.1.65), encoded by Paraburkholderia_fungorum_MAG_02__testmultiplegenomes.RAST.CDS.2628.